L-serine biosynthesis in Paenibacillus tianmuensis

Class: Amino-acid biosynthesis. Proteins placed by automatic annotation (unreviewed entries).

Sub-pathway: L-serine from 3-phospho-D-glycerate
Step 1 of 3: phosphoglycerate dehydrogenase (EC 1.1.1.95); 2-oxoglutarate reductase (EC 1.1.1.399). Genes: SAMN04487970_1001132 (A0A1G4P611)
  (2R)-3-phosphoglycerate + NAD(+) = 3-phosphooxypyruvate + NADH + H(+) [RHEA:12641]
  (R)-2-hydroxyglutarate + NAD(+) = 2-oxoglutarate + NADH + H(+) [RHEA:49612]
Step 2 of 3: phosphoserine transaminase (EC 2.6.1.52). Genes: serC (SAMN04487970_101224, A0A1G4R5C5)
  O-phospho-L-serine + 2-oxoglutarate = 3-phosphooxypyruvate + L-glutamate [RHEA:14329]
  4-(phosphooxy)-L-threonine + 2-oxoglutarate = (R)-3-hydroxy-2-oxo-4-phosphooxybutanoate + L-glutamate [RHEA:16573]
